A KEGG organism pathway
Organism: Limnospira fusiformis (Prokaryotes > Bacteria > Cyanobacteriota > Limnospira)
Derived from the reference map by orthology, which does not show that the pathway is active here.

Reactions:
* gamma-L-Glutamyl-L-cysteine => Glutathione. ATP + gamma-L-Glutamyl-L-cysteine + Glycine <=> ADP + Orthophosphate + Glutathione (R00497, EC 6.3.2.3). Catalysed by glutathione synthase: gshB (HFV01_12645).
* 5-Oxoproline => L-Glutamate. ATP + 5-Oxoproline + 2 H2O <=> ADP + Orthophosphate + L-Glutamate (R00251, EC 3.5.2.9). Catalysed by 5-oxoprolinase (ATP-hydrolysing): HFV01_25060.
* NADPH + Glutathione disulfide => NADP+ + Glutathione. 2 Glutathione + NADP+ <=> Glutathione disulfide + NADPH + H+ (R00115, EC 1.8.1.7). Catalysed by glutathione reductase (NADPH): gor (HFV01_03055).
* Glutathione => Cys-Gly + L-Glutamate. Glutathione + H2O <=> Cys-Gly + L-Glutamate (R00494, EC 3.4.19.13). Catalysed by gamma-glutamyltranspeptidase / glutathione hydrolase: ggt (HFV01_10305).
* Cys-Gly => Glycine + L-Cysteine. Cys-Gly + H2O <=> L-Cysteine + Glycine (R00899, EC 3.4.11.1, 3.4.11.2). Catalysed by leucyl aminopeptidase: HFV01_19100; aminopeptidase N: HFV01_11915.
* Glutathione + L-Amino acid => (5-L-Glutamyl)-L-amino acid + Cys-Gly. Glutathione + L-Amino acid <=> Cys-Gly + (5-L-Glutamyl)-L-amino acid (R01262, EC 2.3.2.2). Catalysed by gamma-glutamyltranspeptidase / glutathione hydrolase: ggt.
* RX + Glutathione => R-S-Glutathione. RX + Glutathione <=> Halide + R-S-Glutathione (R03522, EC 2.5.1.18). Catalysed by glutathione S-transferase: HFV01_25030.
* R-S-Glutathione => R-S-Cysteinylglycine + L-Glutamate. R-S-Glutathione + H2O <=> R-S-Cysteinylglycine + L-Glutamate (R03916, EC 2.3.2.2). Catalysed by gamma-glutamyltranspeptidase / glutathione hydrolase: ggt.
* R-S-Cysteinylglycine => S-Substituted L-cysteine + Glycine. R-S-Cysteinylglycine + H2O <=> S-Substituted L-cysteine + Glycine (R04951, EC 3.4.11.1, 3.4.11.2). Catalysed by leucyl aminopeptidase: HFV01_19100; aminopeptidase N: HFV01_11915.
* NADP+ => NADPH. Isocitrate + NADP+ <=> 2-Oxoglutarate + CO2 + NADPH + H+ (R00267, EC 1.1.1.42). Catalysed by isocitrate dehydrogenase: HFV01_20815.
* NADP+ => NADPH. 6-Phospho-D-gluconate + NADP+ <=> D-Ribulose 5-phosphate + CO2 + NADPH + H+ (R01528, EC 1.1.1.44). Catalysed by 6-phosphogluconate dehydrogenase: gnd (HFV01_16525).
* NADP+ => NADPH. beta-D-Glucose 6-phosphate + NADP+ <=> D-Glucono-1,5-lactone 6-phosphate + NADPH + H+ (R02736, EC 1.1.1.363, 1.1.1.49). Catalysed by glucose-6-phosphate 1-dehydrogenase: HFV01_28365.
* Putrescine => Spermidine. S-Adenosylmethioninamine + Putrescine <=> 5'-Methylthioadenosine + Spermidine (R01920, EC 2.5.1.16). Catalysed by spermidine synthase: speE (HFV01_21190).
* Cadaverine => Aminopropylcadaverine. S-Adenosylmethioninamine + Cadaverine <=> 5'-Methylthioadenosine + Aminopropylcadaverine (R08359, EC 2.5.1.16). Catalysed by spermidine synthase: speE.

Name of this pathway: Glutathione metabolism - Limnospira fusiformis
KEGG pathway lfs00480
Class: Metabolism > Metabolism of other amino acids
